One subsystem of Path2Models BMID000000142656, a genome-scale metabolic model of Advenella kashmirensis (strain DSM 17095 / LMG 22695 / WT001): 33 reactions and 26 genes.
The model assigns no subsystems; reactions are grouped by the KEGG pathway of their KEGG reaction, so a group may be only a fragment of its pathway. Arrows are two-way because the pipeline did not curate directions.

1. 2-(Nomega-L-arginino)succinate arginine-lyase (fumarate-forming), EC 4.3.2.1
   L-argininium(1+) + fumarate(2-) <-> (N(omega)-L-arginino)succinate(1-)  (intracellular)
   Genes: TKWG_14105
   KEGG R01086

2. L-Citrulline:L-aspartate ligase (AMP-forming), EC 6.3.4.5
   H(+) + diphosphate(3-) + AMP + (N(omega)-L-arginino)succinate(1-) <-> L-citrulline zwitterion + ATP + L-aspartate(1-)  (intracellular)
   Genes: TKWG_15100
   KEGG R01954

3. N-acetyl-L-citrulline amidohydrolase, EC 3.5.1.16, 3.5.1.-
   H2O + N-acetyl-L-citrullinate <-> L-citrulline zwitterion + acetate  (intracellular)
   Genes: TKWG_01365
   KEGG R09107

4. N2-Acetyl-L-ornithine amidohydrolase, EC 3.5.1.14, 3.5.1.16
   H2O + N(2)-acetyl-L-ornithine zwitterion <-> L-ornithinium(1+) + acetate  (intracellular)
   Genes: TKWG_01365
   KEGG R00669

5. L-Arginine amidinohydrolase, EC 3.5.3.1
   H2O + L-argininium(1+) <-> L-ornithinium(1+) + urea  (intracellular)
   Genes: TKWG_24915
   KEGG R00551

6. L-ornithine ammonia-lyase (cyclizing; L-proline-forming), EC 4.3.1.12
   L-ornithinium(1+) <-> L-proline + NH4(+)  (intracellular)
   Genes: TKWG_24615 or TKWG_25100
   KEGG R00671

7. Urea amidohydrolase, EC 3.5.1.5
   2 H(+) + urea + H2O <-> CO(2) + 2 NH4(+)  (intracellular)
   Genes: TKWG_07845 or TKWG_07850 or TKWG_07855 or TKWG_12830 or TKWG_12840
   KEGG R00131

8. N-Carbamoylputrescine amidohydrolase, EC 3.5.1.53
   2 H(+) + N-carbamoylputrescinium(1+) + H2O <-> putrescine + CO(2) + NH4(+)  (intracellular)
   Genes: TKWG_21170
   KEGG R01152

9. carboxyspermidine carboxy-lyase (spermidine-forming), EC 4.1.1.-, 4.1.1.96
   H(+) + carboxyspermidine <-> spermidine(3+) + CO(2)  (intracellular)
   Genes: TKWG_19695
   KEGG R09081

10. carboxynorspermidine carboxy-lyase (norspermidine-forming), EC 4.1.1.-, 4.1.1.96
   H(+) + carboxynorspermidine <-> CO(2) + bis(3-azaniumylpropyl)azanium  (intracellular)
   Genes: TKWG_19695
   KEGG R09082

11. L-Glutamate:NADP+ oxidoreductase (deaminating), EC 1.4.1.13, 1.4.1.2, 1.4.1.3, 1.4.1.4
   H2O + NADP(+) + L-glutamate <-> H(+) + NH4(+) + 2-oxoglutarate + NADPH  (intracellular)
   Genes: TKWG_17350 or TKWG_03095 or TKWG_05430
   KEGG R00248

12. N2-Acetyl-L-ornithine:2-oxoglutarate aminotransferase, EC 2.6.1.11
   2-oxoglutarate + N(2)-acetyl-L-ornithine zwitterion <-> 2-acetamido-5-oxopentanoate + L-glutamate  (intracellular)
   Genes: TKWG_02125
   KEGG R02283

13. L-Glutamate:ammonia ligase (ADP-forming), EC 6.3.1.2
   H(+) + L-glutamine zwitterion + ADP + phosphate <-> NH4(+) + ATP + L-glutamate  (intracellular)
   Genes: TKWG_11330
   KEGG R00253

14. (S)-1-pyrroline-5-carboxylate:NAD+ oxidoreductase, EC 1.5.1.-, 1.5.1.12
   2 H2O + (S)-1-pyrroline-5-carboxylate + NAD(+) <-> H(+) + NADH(2-) + L-glutamate  (intracellular)
   Genes: TKWG_04280
   KEGG R00707

15. (S)-1-pyrroline-5-carboxylate:NADP+ oxidoreductase, EC 1.5.1.12
   2 H2O + (S)-1-pyrroline-5-carboxylate + NADP(+) <-> H(+) + NADPH + L-glutamate  (intracellular)
   Genes: TKWG_04280
   KEGG R00708

16. L-erythro-4-hydroxyglutamate:2-oxoglutarate aminotransferase, EC 2.6.1.1, 2.6.1.23
   2-oxoglutarate + 4-hydroxy-L-glutamate(1-) <-> L-glutamate + D-4-hydroxy-2-oxoglutarate  (intracellular)
   Genes: TKWG_05430 or TKWG_04395
   KEGG R05052

17. D-Aspartate:2-oxoglutarate aminotransferase, EC 2.6.1.21
   4-hydroxy-L-glutamate(1-) + oxaloacetate <-> D-4-hydroxy-2-oxoglutarate + D-aspartate(1-)  (intracellular)
   Genes: TKWG_04395 or TKWG_05430
   KEGG R05053

18. D-4-Hydroxy-2-oxoglutarate glyoxylate-lyase, EC 4.1.1.3, 4.1.2.14, 4.1.3.16
   pyruvate + glyoxylate <-> D-4-hydroxy-2-oxoglutarate  (intracellular)
   Genes: TKWG_24435
   KEGG R00471

19. L-Glutamate 5-semialdehyde:NAD+ oxidoreductase, EC 1.5.1.12
   H2O + L-glutamic 5-semialdehyde zwitterion + NAD(+) <-> 2 H(+) + NADH(2-) + L-glutamate  (intracellular)
   Genes: TKWG_04280
   KEGG R00245

20. ATP:L-glutamate 5-phosphotransferase, EC 2.7.2.11
   ATP + L-glutamate <-> L-gamma-glutamyl phosphate(2-) + ADP  (intracellular)
   Genes: TKWG_06130
   KEGG R00239

21. L-glutamate-5-semialdehyde:NADP+ 5-oxidoreductase (phosphorylating), EC 1.2.1.41
   H(+) + L-gamma-glutamyl phosphate(2-) + NADPH <-> L-glutamic 5-semialdehyde zwitterion + NADP(+) + phosphate  (intracellular)
   Genes: TKWG_15825
   KEGG R03313

22. L-1-Pyrroline-3-hydroxy-5-carboxylate:NADP+ oxidoreductase, EC 1.5.1.12
   2 H2O + NADP(+) + 1-pyrroline-3-hydroxy-5-carboxylate <-> H(+) + 4-hydroxy-L-glutamate(1-) + NADPH  (intracellular)
   Genes: TKWG_04280
   KEGG R04445

23. L-1-Pyrroline-3-hydroxy-5-carboxylate:NAD+ oxidoreductase, EC 1.5.1.-, 1.5.1.12
   2 H2O + NAD(+) + 1-pyrroline-3-hydroxy-5-carboxylate <-> H(+) + NADH(2-) + 4-hydroxy-L-glutamate(1-)  (intracellular)
   Genes: TKWG_04280
   KEGG R04444

24. L-erythro-4-Hydroxyglutamate:NAD+ oxidoreductase, EC 1.5.1.12, 1.5.99.8
   H2O + L-4-hydroxyglutamate semialdehyde + NAD(+) <-> 2 H(+) + NADH(2-) + 4-hydroxy-L-glutamate(1-)  (intracellular)
   Genes: TKWG_04280
   KEGG R05051

25. L-glutamate:NAD+ oxidoreductase (deaminating), EC 1.4.1.2, 1.4.1.3, 1.4.1.4
   H2O + NAD(+) + L-glutamate <-> H(+) + NADH(2-) + NH4(+) + 2-oxoglutarate  (intracellular)
   Genes: TKWG_17350 or TKWG_03095 or TKWG_05430
   KEGG R00243

26. L-Proline:NAD+ 5-oxidoreductase, EC 1.5.1.2, 1.5.99.8
   H(+) + H(+) + NADH(2-) + (S)-1-pyrroline-5-carboxylate <-> L-proline + NAD(+)  (intracellular)
   Genes: TKWG_04280
   KEGG R01248

27. L-proline:(acceptor) oxidoreductase, EC 1.5.99.8
   H(+) + AH2 + (S)-1-pyrroline-5-carboxylate <-> L-proline + an oxidized electron acceptor  (intracellular)
   Genes: TKWG_04280
   KEGG R01253

28. R00135, EC 3.4.11.5
   H2O + a peptide <-> L-proline + a peptide  (intracellular)
   Genes: TKWG_20720
   KEGG R00135

29. L-Proline:NADP+ 5-oxidoreductase, EC 1.5.1.2
   2 H(+) + (S)-1-pyrroline-5-carboxylate + NADPH <-> L-proline + NADP(+)  (intracellular)
   Genes: TKWG_04280
   KEGG R01251

30. L-Glutamine amidohydrolase, EC 1.4.1.13, 1.4.7.1, 3.5.1.2, 3.5.1.38, 4.3.3.6, 6.3.5.4, 6.3.5.5
   H2O + L-glutamine zwitterion <-> NH4(+) + L-glutamate  (intracellular)
   Genes: TKWG_11330
   KEGG R00256

31. N2-Acetyl-L-ornithine:L-glutamate N-acetyltransferase, EC 2.3.1.35
   L-ornithinium(1+) + N-acetyl-L-glutamate(2-) <-> N(2)-acetyl-L-ornithine zwitterion + L-glutamate  (intracellular)
   Genes: TKWG_01365
   KEGG R02282

32. ATP:N-acetyl-L-glutamate 5-phosphotransferase, EC 2.7.2.8
   ATP + N-acetyl-L-glutamate(2-) <-> N-acetyl-L-gamma-glutamyl phosphate(3-) + ADP  (intracellular)
   Genes: TKWG_03520
   KEGG R02649

33. trans-4-Hydroxy-L-proline 2-epimerase, EC 5.1.1.8
   cis-4-hydroxy-D-proline zwitterion <-> trans-4-hydroxy-L-proline zwitterion  (intracellular)
   Genes: TKWG_22305
   KEGG R03296

Subsystem: Arginine and proline metabolism